Organism: Marinomonas ushuaiensis DSM 15871. Proteins placed by automatic annotation (unreviewed entries).

Member: chorismate lyase (EC 4.1.3.40). Genes: ubiC (MUS1_00305, X7EA49)
  chorismate = 4-hydroxybenzoate + pyruvate [RHEA:16505]
Member: 4-hydroxybenzoate polyprenyltransferase (EC 2.5.1.39). Genes: ubiA (MUS1_00310, X7E805)
  all-trans-octaprenyl diphosphate + 4-hydroxybenzoate = 4-hydroxy-3-(all-trans-octaprenyl)benzoate + diphosphate [RHEA:27782]
Member: 2-methoxy-6-polyprenyl-1,4-benzoquinol methylase (EC 2.1.1.201); demethylmenaquinone methyltransferase (EC 2.1.1.163). Genes: ubiE (MUS1_02810, X7E8Y6)
  a 2-methoxy-6-(all-trans-polyprenyl)benzene-1,4-diol + S-adenosyl-L-methionine = a 5-methoxy-2-methyl-3-(all-trans-polyprenyl)benzene-1,4-diol + S-adenosyl-L-homocysteine + H(+) [RHEA:28286]
  a 2-demethylmenaquinol + S-adenosyl-L-methionine = a menaquinol + S-adenosyl-L-homocysteine + H(+) [RHEA:42640]
Member: 3-demethylubiquinol 3-O-methyltransferase (EC 2.1.1.64); 2-polyprenyl-6-hydroxyphenol methylase (EC 2.1.1.222). Genes: ubiG (MUS1_05400, X7E424)
  a 3-demethylubiquinol + S-adenosyl-L-methionine = a ubiquinol + S-adenosyl-L-homocysteine + H(+) [RHEA:44380]
  a 3-(all-trans-polyprenyl)benzene-1,2-diol + S-adenosyl-L-methionine = a 2-methoxy-6-(all-trans-polyprenyl)phenol + S-adenosyl-L-homocysteine + H(+) [RHEA:31411]
Member: 3-demethoxyubiquinol 3-hydroxylase (EC 1.14.99.60). Genes: coq7 (MUS1_12100, X7E5F4)
  a 5-methoxy-2-methyl-3-(all-trans-polyprenyl)benzene-1,4-diol + AH2 + O2 = a 3-demethylubiquinol + A + H2O [RHEA:50908]
Other members. Genes: ubiJ (MUS1_06525, X7E121), MUS1_03680 (X7E2Q0), ubiB (MUS1_02805, X7EBP9), ubiK (MUS1_03295, X7EBW9)

Pathway: ubiquinone biosynthesis (cofactor biosynthesis) in Marinomonas ushuaiensis DSM 15871.
